A KEGG organism pathway
Organism: Lysinibacillus xylanilyticus (Prokaryotes > Bacteria > Bacilli > Lysinibacillus)
Projected from a reference pathway through KEGG orthologs, so not all of it need apply to this organism.
Only part of this genome's gene assignments is listed here.

[Reaction sequence 1 (genes listed for only part of it)]
1. Glycine + Lipoylprotein => [Protein]-S8-aminomethyldihydrolipoyllysine + CO2. Reaction R03425.
2. [Protein]-S8-aminomethyldihydrolipoyllysine + Tetrahydrofolate <=> Dihydrolipoylprotein + 5,10-Methylenetetrahydrofolate + Ammonia (R04125, EC 2.1.2.10). Catalysed by glycine cleavage system T protein (aminomethyltransferase): gcvT (ACQCPS_17165).
3. Dihydrolipoylprotein => Lipoylprotein. Dihydrolipoylprotein + NAD+ <=> Lipoylprotein + NADH + H+ (R03815, EC 1.8.1.4). Catalysed by dihydrolipoyl dehydrogenase: lpdA (ACQCPS_04275).
4. From the substrate of step 2: Glycine + Tetrahydrofolate => Ammonia + 5,10-Methylenetetrahydrofolate. Glycine + Tetrahydrofolate + NAD+ <=> 5,10-Methylenetetrahydrofolate + Ammonia + CO2 + NADH + H+ (R01221, EC 1.4.1.27). Catalysed by dihydrolipoyl dehydrogenase: lpdA; glycine cleavage system T protein (aminomethyltransferase): gcvT; glycine cleavage system H protein: gcvH (ACQCPS_21210).

[Further reactions]
* Sarcosine => Glycine. Sarcosine + H2O + Oxygen <=> Glycine + Formaldehyde + Hydrogen peroxide (R00610, EC 1.5.3.1). Catalysed by sarcosine oxidase: solA (ACQCPS_06535).
* L-Serine => Pyruvate. L-Serine <=> Pyruvate + Ammonia (R00220, EC 4.3.1.19). Catalysed by threonine dehydratase: ilvA (ACQCPS_02420).
* L-Threonine => 2-Oxobutanoate. L-Threonine <=> 2-Oxobutanoate + Ammonia (R00996, EC 4.3.1.19). Catalysed by threonine dehydratase: ilvA.

The pathway described above: Glycine, serine and threonine metabolism - Lysinibacillus xylanilyticus
KEGG pathway lxn00260
Class: Metabolism > Amino acid metabolism
